Translation factors in Breoghania L-A4

Genome GCF_003432385.1 (Alphaproteobacteria); 10 of 21 orthologous groups present.

- TufA, Translation elongation factor EF-Tu, a GTPase (COG0050): D1F64_RS14775 (WP_117413049.1, 396 aa)
- PrfA, Protein chain release factor RF1 (COG0216): D1F64_RS20980 (WP_117414006.1, 357 aa)
- Efp, Translation elongation factor P (EF-P)/translation initiation factor 5A (eIF-5A) (COG0231): D1F64_RS19675 (WP_117413806.1, 187 aa)
- Tsf, Translation elongation factor EF-Ts (COG0264): D1F64_RS10505 (WP_117412404.1, 308 aa)
- InfC, Translation initiation factor IF-3 (COG0290): D1F64_RS02855 (WP_117411184.1, 208 aa)
- InfA, Translation initiation factor IF-1 (COG0361): D1F64_RS06070 (WP_117411690.1, 72 aa)
- FusA, Translation elongation factor EF-G, a GTPase (COG0480): D1F64_RS14780 (WP_117413050.1, 691 aa)
- InfB, Translation initiation factor IF-2, a GTPase (COG0532): D1F64_RS01685 (WP_117411005.1, 885 aa)
- PrfB, Protein chain release factor PrfB (COG1186): D1F64_RS08710 (WP_117412124.1, 140 aa), D1F64_RS13235 (WP_117414590.1, 376 aa)
- PrfC, Peptide chain release factor RF-3 (COG4108): D1F64_RS08220 (WP_117412048.1, 525 aa)
Not found in this genome: SUI1 (COG0023), Pth (COG0193), SUI2 (COG1093), GCD2 (COG1184), eRF1 (COG1503), GCD7 (COG1601), TIF6 (COG1976), EFB1 (COG2092), SelB (COG3276), TEF1 (COG5256), GCD11 (COG5257)
